Cytoskeleton organisation > nuclear dynamics > nuclear movement > myosin-SUN-WIP adaptor (WIT)
Brassica napus, MapMan bin assignment (PLAZA 5.0)

Identifier: 20.4.2.2
Parent bin: Cytoskeleton organisation > nuclear dynamics > nuclear movement

Genes assigned to this bin (6):
- A10p26360
- C06p40920
- A07p35320
- C02p25600
- A02p15490
- C09p65500
